Oxidative phosphorylation in Pseudomonas jinjuensis

Class: Energy metabolism. Proteins placed by automatic annotation (unreviewed entries).

Member: cytochrome-c oxidase (EC 7.1.1.9). Genes: SAMN05216193_101398 (A0A1G9Z7Z0), SAMN05216193_101394 (A0A1G9ZAA7), SAMN05216193_102144 (A0A1H0A9H8), SAMN05216193_103292 (A0A1H0C3B6), SAMN05216193_10489 (A0A1H0D0G6)
  4 Fe(II)-[cytochrome c] + O2 + 8 H(+)(in) = 4 Fe(III)-[cytochrome c] + 2 H2O + 4 H(+)(out) [RHEA:11436]
Other members. Genes: SAMN05216193_101395 (A0A1G9Z7J4), SAMN05216193_101391 (A0A1G9Z8Y1)
